Organism: Rothia amarae. Proteins placed by automatic annotation (unreviewed entries).

Member: pyridoxal 5'-phosphate synthase (glutamine hydrolyzing) (EC 4.3.3.6). Genes: pdxS (IDM48_00855, A0A7H2BK48)
  aldehydo-D-ribose 5-phosphate + D-glyceraldehyde 3-phosphate + L-glutamine = pyridoxal 5'-phosphate + L-glutamate + phosphate + 3 H2O + H(+) [RHEA:31507]
Member: pyridoxal 5'-phosphate synthase (glutamine hydrolyzing) (EC 4.3.3.6); glutaminase (EC 3.5.1.2). Genes: pdxT (IDM48_00850, A0A7H2BK47)
  aldehydo-D-ribose 5-phosphate + D-glyceraldehyde 3-phosphate + L-glutamine = pyridoxal 5'-phosphate + L-glutamate + phosphate + 3 H2O + H(+) [RHEA:31507]
  L-glutamine + H2O = L-glutamate + NH4(+) [RHEA:15889]

Pathway: pyridoxal 5'-phosphate biosynthesis (cofactor biosynthesis) in Rothia amarae.
